Predicted complex UBAP2-UBAP2L-YTHDF3-ZC3H7A and others
Organism: Homo sapiens
Complex Portal accession: CPX-18715

Components:
- UBAP2L (Ubiquitin-associated protein 2-like, UniProt Q14157)
- UBAP2 (Ubiquitin-associated protein 2, UniProt Q5T6F2)
- YTHDF3 (YTH domain-containing family protein 3, UniProt Q7Z739)
- ZNF598 (E3 ubiquitin-protein ligase ZNF598, UniProt Q86UK7)
- ZC3H7A (Zinc finger CCCH domain-containing protein 7A, UniProt Q8IWR0)

hu.MAP: huMAP3_10523.1
Evidence: machine learning method evidence used in automatic assertion (ECO:0008004)